Predicted complex B3GNT4-KCNJ11-MYRF-OPA3 and others
Organism: Homo sapiens
Complex Portal accession: CPX-21726

Components:
UPK3BL2 (Uroplakin-3b-like protein 2, UniProt E5RIL1)
KCNJ11 (ATP-sensitive inward rectifier potassium channel 11, UniProt Q14654)
TMEM97 (Sigma intracellular receptor 2, UniProt Q5BJF2)
TMTC2 (Protein O-mannosyl-transferase TMTC2, UniProt Q8N394)
OR10J5 (Olfactory receptor 10J5, UniProt Q8NHC4)
B3GNT4 (N-acetyllactosaminide beta-1,3-N-acetylglucosaminyltransferase 4, UniProt Q9C0J1)
OPA3 (Optic atrophy 3 protein, UniProt Q9H6K4)
PCDHB16 (Protocadherin beta-16, UniProt Q9NRJ7)
PCDHB8 (Protocadherin beta-8, UniProt Q9UN66)
PCDHB10 (Protocadherin beta-10, UniProt Q9UN67)
PCDHGB4 (Protocadherin gamma-B4, UniProt Q9UN71)
MYRF (Myelin regulatory factor, UniProt Q9Y2G1)
PCDHB9 (Protocadherin beta-9, UniProt Q9Y5E1)
PCDHB7 (Protocadherin beta-7, UniProt Q9Y5E2)
PCDHB6 (Protocadherin beta-6, UniProt Q9Y5E3)
PCDHB5 (Protocadherin beta-5, UniProt Q9Y5E4)
PCDHB4 (Protocadherin beta-4, UniProt Q9Y5E5)
PCDHB3 (Protocadherin beta-3, UniProt Q9Y5E6)
PCDHB2 (Protocadherin beta-2, UniProt Q9Y5E7)
PCDHB13 (Protocadherin beta-13, UniProt Q9Y5F0)
PCDHB12 (Protocadherin beta-12, UniProt Q9Y5F1)
PCDHB11 (Protocadherin beta-11, UniProt Q9Y5F2)
PCDHGB5 (Protocadherin gamma-B5, UniProt Q9Y5G0)
PCDHGB3 (Protocadherin gamma-B3, UniProt Q9Y5G1)
PCDHGB2 (Protocadherin gamma-B2, UniProt Q9Y5G2)
PCDHGA6 (Protocadherin gamma-A6, UniProt Q9Y5G7)
PCDHGA5 (Protocadherin gamma-A5, UniProt Q9Y5G8)

hu.MAP: huMAP3_12508.1
Evidence: machine learning method evidence used in automatic assertion (ECO:0008004)